Glycolysis in Fistulina hepatica ATCC 64428

Class: Carbohydrate degradation. Proteins placed by automatic annotation (unreviewed entries).

Sub-pathway: D-glyceraldehyde 3-phosphate and glycerone phosphate from D-glucose
Step 1 of 4: hexokinase (EC 2.7.1.1). Genes: FISHEDRAFT_54377 (A0A0D6ZZR4)
  a D-hexose + ATP = a D-hexose 6-phosphate + ADP + H(+) [RHEA:22740]
  D-fructose + ATP = D-fructose 6-phosphate + ADP + H(+) [RHEA:16125]
Step 2 of 4: glucose-6-phosphate isomerase (EC 5.3.1.9). Genes: pgi (FISHEDRAFT_65709, A0A0D7ACM1)
  alpha-D-glucose 6-phosphate = beta-D-fructose 6-phosphate [RHEA:11816]
Step 4 of 4: fructose-bisphosphate aldolase (EC 4.1.2.13). Genes: FISHEDRAFT_67383 (A0A0D7A1P7), FISHEDRAFT_75539 (A0A0D7A6T2)
  beta-D-fructose 1,6-bisphosphate = D-glyceraldehyde 3-phosphate + dihydroxyacetone phosphate [RHEA:14729]

Sub-pathway: D-glyceraldehyde 3-phosphate from glycerone phosphate
Step 1 of 1: triose-phosphate isomerase (EC 5.3.1.1). Genes: FISHEDRAFT_51631 (A0A0D7A1T6)
  D-glyceraldehyde 3-phosphate = dihydroxyacetone phosphate [RHEA:18585]

Sub-pathway: pyruvate from D-glyceraldehyde 3-phosphate
Step 1 of 5: glyceraldehyde-3-phosphate dehydrogenase (phosphorylating) (EC 1.2.1.12); glyceraldehyde-3-phosphate dehydrogenase (NAD(P)(+)) (phosphorylating) (EC 1.2.1.59). Genes: FISHEDRAFT_58800 (A0A0D7ACD0), FISHEDRAFT_63894 (A0A0D7AKK5)
  D-glyceraldehyde 3-phosphate + phosphate + NAD(+) = (2R)-3-phospho-glyceroyl phosphate + NADH + H(+) [RHEA:10300]
Step 3 of 5: phosphoglycerate mutase (2,3-diphosphoglycerate-dependent) (EC 5.4.2.11); phosphoglycerate mutase (2,3-diphosphoglycerate-independent) (EC 5.4.2.12). Genes: FISHEDRAFT_71873 (A0A0D7AIW4)
  (2R)-2-phosphoglycerate = (2R)-3-phosphoglycerate [RHEA:15901]
Step 4 of 5: phosphopyruvate hydratase (EC 4.2.1.11). Genes: FISHEDRAFT_38929 (A0A0D7AGE7)
  (2R)-2-phosphoglycerate = phosphoenolpyruvate + H2O [RHEA:10164]
Step 5 of 5: pyruvate kinase (EC 2.7.1.40). Genes: FISHEDRAFT_39106 (A0A0D7AH01)
  pyruvate + ATP = phosphoenolpyruvate + ADP + H(+) [RHEA:18157]

Not placed at a step:
Other members. Genes: FISHEDRAFT_66712 (A0A0D7A7P3)
